Clusters of the STRING functional association network
Organism: Halopseudomonas pachastrellae

Mixed, incl. Secretion, and Protein serine/threonine phosphatase activity: SFM15660.1, SFM35847.1, SFM35877.1, SFM35907.1, SFM35934.1, SFM35960.1, SFM35996.1, SFM36019.1, SFM36050.1, SFM36078.1, SFM36103.1, SFM56176.1, amiE, SFM56233.1, SFM56261.1, SFM56291.1, SFM57738.1, SFM59324.1, SFM59348.1, SFM59368.1, SFM59389.1, SFM59415.1, SFM59442.1, SFM59467.1, SFM59489.1, SFM59513.1, SFM59535.1, SFM59563.1, SFM59586.1, SFM59614.1, SFM59639.1, SFM59659.1, SFM70980.1, SFM75648.1, SFM75815.1, SFM75847.1, SFM75902.1, SFM75927.1, SFM84426.1, SFM85122.1, SFM91480.1, SFM98673.1
Mixed, incl. Secretion, and Protein serine/threonine phosphatase activity: SFM15660.1, SFM35847.1, SFM35877.1, SFM35907.1, SFM35934.1, SFM35960.1, SFM35996.1, SFM36019.1, SFM36050.1, SFM36078.1, SFM36103.1, SFM56176.1, amiE, SFM56233.1, SFM56261.1, SFM56291.1, SFM57738.1, SFM59324.1, SFM59348.1, SFM59368.1, SFM59389.1, SFM59415.1, SFM59442.1, SFM59467.1, SFM59489.1, SFM59513.1, SFM59535.1, SFM59563.1, SFM59586.1, SFM59614.1, SFM59639.1, SFM59659.1, SFM70980.1, SFM84426.1, SFM85122.1, SFM91480.1, SFM98673.1
Mixed, incl. Secretion, and Protein serine/threonine phosphatase activity: SFM15660.1, SFM35847.1, SFM35877.1, SFM35907.1, SFM35934.1, SFM35960.1, SFM35996.1, SFM36019.1, SFM36050.1, SFM36078.1, SFM36103.1, SFM57738.1, SFM59324.1, SFM59348.1, SFM59368.1, SFM59389.1, SFM59415.1, SFM59442.1, SFM59467.1, SFM59489.1, SFM59513.1, SFM59535.1, SFM59563.1, SFM59586.1, SFM59614.1, SFM59639.1, SFM59659.1, SFM70980.1, SFM84426.1, SFM85122.1, SFM91480.1, SFM98673.1
Secretion, and Protein serine/threonine phosphatase activity: SFM15660.1, SFM35847.1, SFM35877.1, SFM35907.1, SFM35934.1, SFM35960.1, SFM35996.1, SFM36019.1, SFM57738.1, SFM59415.1, SFM59442.1, SFM59467.1, SFM59489.1, SFM59513.1, SFM59535.1, SFM59563.1, SFM59586.1, SFM70980.1, SFM84426.1, SFM85122.1, SFM91480.1, SFM98673.1
Secretion, and Ubiquitin-dependent protein catabolic process: SFM15660.1, SFM35847.1, SFM35877.1, SFM35907.1, SFM35934.1, SFM35960.1, SFM35996.1, SFM36019.1, SFM57738.1, SFM59442.1, SFM59467.1, SFM59489.1, SFM59513.1, SFM59535.1, SFM59563.1, SFM59586.1, SFM84426.1
Secretion: SFM59467.1, SFM59489.1, SFM59513.1, SFM59535.1, SFM59563.1, SFM59586.1, SFM84426.1
Ubiquitin-dependent protein catabolic process, and Secretion: SFM35907.1, SFM35934.1, SFM35960.1, SFM35996.1, SFM36019.1
Mixed, incl. Methyltransferase domain, and aminoacyl-tRNA hydrolase activity: prmC, prfA, SFL85472.1, lolB, pth, ychF
Mixed, incl. META domain, and DJ-1/PfpI: SFM59324.1, SFM59348.1, SFM59368.1, SFM59389.1, SFM59614.1, SFM59639.1, SFM59659.1
Mixed, incl. Cyanoamino acid metabolism, and ClpA/B family: SFM56176.1, amiE, SFM56233.1, SFM56261.1, SFM56291.1
Mixed, incl. Cilium, and Secretion: SFM75648.1, SFM75815.1, SFM75847.1, SFM75902.1, SFM75927.1
Mixed, incl. Sister chromatid cohesion, and DDE transposase retroviral integrase sub-family: SFM57767.1, SFM57793.1, SFM57820.1, SFM57845.1, SFM57869.1, SFM57922.1
Mostly uncharacterized, incl. Outer membrane porin, bacterial, and SOS response: SFL72940.1, SFL76138.1, SFL84639.1, SFL84706.1, SFL96268.1, SFM07666.1, SFM04745.1, SFM04770.1, SFM04793.1, SFM12294.1, SFM22908.1, SFM29563.1, SFM36308.1, SFM33151.1, SFM33174.1, SFM34083.1, SFM32890.1, SFM34470.1, SFM34579.1, SFM34607.1, SFM41508.1, SFM38118.1, SFM38148.1, SFM38172.1, SFM39906.1, SFM38195.1, SFM40056.1, SFM40085.1, SFM40116.1, SFM40155.1, SFM40215.1, SFM38218.1, SFM60212.1, SFM62441.1, SFM69346.1, lapB, SFM68295.1, SFM73072.1, SFM73102.1, SFM73297.1, SFM84159.1, SFM83401.1, SFM83448.1, SFM95642.1
Mostly uncharacterized, incl. Outer membrane porin, bacterial, and SOS response: SFL72940.1, SFL76138.1, SFL84639.1, SFL84706.1, SFL96268.1, SFM07666.1, SFM04745.1, SFM04770.1, SFM04793.1, SFM12294.1, SFM22908.1, SFM29563.1, SFM33151.1, SFM33174.1, SFM34083.1, SFM32890.1, SFM34470.1, SFM34579.1, SFM34607.1, SFM41508.1, SFM38118.1, SFM38148.1, SFM38172.1, SFM39906.1, SFM38195.1, SFM40056.1, SFM38218.1, SFM60212.1, SFM62441.1, SFM69346.1, lapB, SFM68295.1, SFM73072.1, SFM73102.1, SFM84159.1, SFM95642.1
Mixed, incl. SOS response, and Outer membrane porin, bacterial: SFL72940.1, SFL76138.1, SFL84639.1, SFL84706.1, SFM07666.1, SFM04745.1, SFM04770.1, SFM04793.1, SFM12294.1, SFM29563.1, SFM33151.1, SFM33174.1, SFM34083.1, SFM32890.1, SFM34470.1, SFM34579.1, SFM34607.1, SFM41508.1, SFM39906.1, SFM40056.1, SFM60212.1, SFM68295.1, SFM73072.1, SFM73102.1, SFM84159.1
Mostly uncharacterized, incl. YgfB-like, and Protein stabilization: SFL72940.1, SFL76138.1, SFL84639.1, SFL84706.1, SFM07666.1, SFM29563.1, SFM33151.1, SFM33174.1, SFM32890.1, SFM34470.1, SFM34579.1, SFM34607.1, SFM41508.1, SFM39906.1, SFM40056.1, SFM60212.1, SFM68295.1, SFM73102.1
Mostly uncharacterized, incl. YgfB-like, and Protein stabilization: SFL72940.1, SFL76138.1, SFL84639.1, SFL84706.1, SFM29563.1, SFM33151.1, SFM33174.1, SFM32890.1, SFM41508.1, SFM40056.1, SFM60212.1, SFM68295.1, SFM73102.1
Mixed, incl. YgfB-like, and Protein stabilization: SFL72940.1, SFL76138.1, SFL84639.1, SFM32890.1, SFM60212.1, SFM68295.1, SFM73102.1
Mixed, incl. ubiE/COQ5 methyltransferase family, and Anti-sigma factor antagonist activity: SFL84706.1, SFM29563.1, SFM33151.1, SFM33174.1, SFM41508.1, SFM40056.1
Mostly uncharacterized, incl. LapB, rubredoxin metal binding domain, and Negative regulation of single-species biofilm formation on inanimate substrate: SFL96268.1, SFM22908.1, SFM38118.1, SFM38148.1, SFM38172.1, SFM38195.1, SFM38218.1, SFM62441.1, SFM69346.1, lapB, SFM95642.1
Mixed, incl. Outer membrane porin, bacterial, and Monooxygenase activity: SFM38118.1, SFM38148.1, SFM38172.1, SFM38195.1, SFM38218.1
Mostly uncharacterized, incl. Exopeptidase activity, and Ami_2: SFL73722.1, SFL73754.1, SFL73783.1, SFL74197.1, SFL74219.1, SFL74245.1, SFL69397.1, SFL69425.1, SFL69451.1, SFL69472.1, SFM13890.1, SFM23681.1, SFM30924.1, SFM30952.1, SFM30972.1, SFM30995.1, SFM44408.1, SFM53534.1, SFM53738.1, SFM58404.1, SFM75187.1, SFM75219.1, SFM92376.1, nudC, SFM92416.1
Mostly uncharacterized, incl. Ami_2, and YgfB-like: SFL74197.1, SFL74219.1, SFL74245.1, SFM13890.1, SFM23681.1, SFM30924.1, SFM30952.1, SFM30972.1, SFM30995.1, SFM44408.1, SFM53534.1, SFM53738.1, SFM58404.1, SFM75187.1, SFM75219.1, SFM92376.1, nudC, SFM92416.1
Mostly uncharacterized, incl. Ami_2, and Motility protein FimV, N-terminal: SFL74197.1, SFL74219.1, SFL74245.1, SFM13890.1, SFM23681.1, SFM44408.1, SFM53534.1, SFM53738.1, SFM58404.1, SFM92376.1, nudC, SFM92416.1
Mixed, incl. Motility protein FimV, N-terminal, and Domain of unknown function DUF4124: SFM13890.1, SFM23681.1, SFM44408.1, SFM53534.1, SFM53738.1, SFM58404.1
Mixed, incl. RNA helicase activity, and Carboxylesterase, type B: SFL83181.1, SFL81146.1, truD, SFL98240.1, rppH, rlmE, SFM16531.1, SFM17554.1, rph, rhlE, SFM29852.1, SFM35101.1, engB, nnrE, rlmB, rnr, SFM49033.1, SFM50002.1, SFM50028.1, rnd, SFM64845.1, SFM68241.1, SFM71563.1, SFM91818.1
Mixed, incl. RNA helicase activity, and Carboxylesterase, type B: SFL83181.1, SFL81146.1, SFL98240.1, rppH, rlmE, rph, rhlE, SFM29852.1, SFM35101.1, nnrE, rnr, SFM50002.1, SFM50028.1, rnd, SFM71563.1
Mixed, incl. MatE, and SEC-C motif: SFL73813.1, SFL73834.1, SFL76729.1, SFL76760.1, SFL76841.1, SFL69923.1, SFM11480.1, SFM11499.1, SFM73498.1, SFM73529.1
Exoribonuclease activity, and Spliceosome: SFL98240.1, rph, rhlE, rnr, rnd
Mixed, incl. SEC-C motif, and Domain of unknown function DUF4105: SFL73813.1, SFL73834.1, SFL69923.1, SFM11480.1, SFM11499.1
Mixed, incl. Poly granule associated, and Poly-hydroxybutyrate metabolic process: SFL74454.1, SFL83244.1, SFL99408.1, SFM06124.1, SFM15810.1, SFM23412.1, SFM41922.1, SFM41977.1, SFM55769.1, SFM55788.1, SFM55810.1, SFM55837.1, SFM55859.1, SFM55883.1, SFM55910.1, SFM55932.1, SFM67021.1, SFM71585.1, SFM71612.1
Mixed, incl. Poly granule associated, and Transposase IS204/IS1001/IS1096/IS1165, DDE domain: SFL74454.1, SFL99408.1, SFM06124.1, SFM15810.1, SFM23412.1, SFM55769.1, SFM55788.1, SFM55810.1, SFM67021.1, SFM71585.1, SFM71612.1
Mixed, incl. Type III secretion system flagellar brake protein YcgR, PilZN domain, and Serine aminopeptidase, S33: SFL74454.1, SFL99408.1, SFM06124.1, SFM15810.1, SFM67021.1
Poly-hydroxybutyrate metabolic process, and Bacterial transcriptional repressor: SFM55837.1, SFM55859.1, SFM55883.1, SFM55910.1, SFM55932.1
Mixed, incl. Putative zinc- or iron-chelating domain, and Cell redox homeostasis: SFL75767.1, SFL75796.1, SFL75825.1, SFL99185.1, SFM84788.1, SFM84815.1
Mixed, incl. tRNA wobble position uridine thiolation, and Sulfur relay system: SFL76645.1, SFL76673.1, SFL76698.1, SFM18606.1, SFM18629.1, SFM18649.1, SFM18689.1, hflD, mnmA, nudJ, SFM15685.1, SFM15706.1, rdgC, SFM89891.1, SFM89922.1, SFM89954.1, SFM89990.1, SFM90021.1
Mixed, incl. tRNA wobble position uridine thiolation, and TusA-like domain: SFL76645.1, SFL76673.1, SFL76698.1, SFM15685.1, SFM15706.1, rdgC, SFM89891.1, SFM89922.1, SFM89954.1, SFM89990.1, SFM90021.1
DsrEFH-like, and Regulation of cell death: SFM89891.1, SFM89922.1, SFM89954.1, SFM89990.1, SFM90021.1
Mixed, incl. Nucleoside-diphosphatase activity, and Post-translational protein modification: SFM18606.1, SFM18629.1, SFM18649.1, SFM18689.1, hflD, mnmA, nudJ
Mixed, incl. Hydrolase activity, hydrolyzing O-glycosyl compounds, and Biosynthesis of unsaturated fatty acids: SFL75679.1, SFL83617.1, SFL81034.1, SFL92672.1, SFM19293.1, SFM39374.1, thrB, SFM39438.1, SFM39465.1, SFM49115.1, SFM55198.1, SFM55287.1, SFM55314.1, SFM55338.1, SFM55363.1, SFM55389.1, SFM72922.1, nagZ, SFM72980.1, SFM73014.1, SFM87976.1, SFM91402.1
